Multi-process regulation > phosphatidylinositol and inositol phosphate system > biosynthesis > inositol phosphate kinase activities > inositol trisphosphate kinase (ITPK4)
Oryza alta, MapMan bin assignment (PLAZA 5.0)

Identifier: 27.5.1.5.4
Parent bin: Multi-process regulation > phosphatidylinositol and inositol phosphate system > biosynthesis > inositol phosphate kinase activities

Genes assigned to this bin (2):
- GWHGAZTO098725
- GWHGAZTO052316
